UMP biosynthesis via de novo pathway in Succinatimonas hippei YIT 12066

Class: Pyrimidine metabolism. Proteins placed by automatic annotation (unreviewed entries).

Sub-pathway: (S)-dihydroorotate from bicarbonate
Step 1 of 3: carbamoyl-phosphate synthase (glutamine-hydrolyzing) (EC 6.3.5.5); glutaminase (EC 3.5.1.2). Genes: carA (HMPREF9444_00158, E8LHI5)
  hydrogencarbonate + L-glutamine + 2 ATP + H2O = carbamoyl phosphate + L-glutamate + 2 ADP + phosphate + 2 H(+) [RHEA:18633]
  L-glutamine + H2O = L-glutamate + NH4(+) [RHEA:15889]
Step 1 of 3: carbamoyl-phosphate synthase (glutamine-hydrolyzing) (EC 6.3.5.5); carbamoyl-phosphate synthase (ammonia) (EC 6.3.4.16). Genes: carB (HMPREF9444_00157, E8LHI4)
  hydrogencarbonate + L-glutamine + 2 ATP + H2O = carbamoyl phosphate + L-glutamate + 2 ADP + phosphate + 2 H(+) [RHEA:18633]
  hydrogencarbonate + NH4(+) + 2 ATP = carbamoyl phosphate + 2 ADP + phosphate + 2 H(+) [RHEA:18029]
Step 2 of 3: aspartate carbamoyltransferase (EC 2.1.3.2). Genes: pyrB (HMPREF9444_00024, E8LH67)
  carbamoyl phosphate + L-aspartate = N-carbamoyl-L-aspartate + phosphate + H(+) [RHEA:20013]

Sub-pathway: orotate from (S)-dihydroorotate (quinone route)
Step 1 of 1: dihydroorotate dehydrogenase (quinone) (EC 1.3.5.2). Genes: pyrD (HMPREF9444_01796, E8LM23)
  (S)-dihydroorotate + a quinone = orotate + a quinol [RHEA:30187]

Sub-pathway: UMP from orotate
Step 1 of 2: orotate phosphoribosyltransferase (EC 2.4.2.10). Genes: pyrE (HMPREF9444_02219, E8LN65)
  orotidine 5'-phosphate + diphosphate = orotate + 5-phospho-alpha-D-ribose 1-diphosphate [RHEA:10380]
Step 2 of 2: orotidine-5'-phosphate decarboxylase (EC 4.1.1.23). Genes: pyrF (HMPREF9444_01587, E8LLH4)
  orotidine 5'-phosphate + H(+) = UMP + CO2 [RHEA:11596]
